Thiamine diphosphate biosynthesis in Amphiprion percula

Class: Cofactor biosynthesis. Proteins placed by automatic annotation (unreviewed entries).

Sub-pathway: thiamine diphosphate from thiamine
Step 1 of 1. Genes: ENSAPEG00000023875.1 (A0A3P8U4Y4)
  thiamine + UTP = thiamine diphosphate + UMP + H(+) [RHEA:79423]
